Glycolysis / Gluconeogenesis - Arabidopsis thaliana (thale cress)
KEGG pathway ath00010
Organism: Arabidopsis thaliana (thale cress) (Eukaryotes > Plants > Eudicots > Mustard family)
Class: Metabolism > Carbohydrate metabolism

Glycolysis is the process of converting glucose into pyruvate and generating small amounts of ATP (energy) and NADH (reducing power). It is a central pathway that produces important precursor metabolites: six-carbon compounds of glucose-6P and fructose-6P and three-carbon compounds of glycerone-P, glyceraldehyde-3P, glycerate-3P, phosphoenolpyruvate, and pyruvate. Acetyl-CoA, another important precursor metabolite, is produced by oxidative decarboxylation of pyruvate. When the enzyme genes of this pathway are examined in completely sequenced genomes, the reaction steps of three-carbon compounds from glycerone-P to pyruvate form a conserved core module, which is found in almost all organisms and which sometimes contains operon structures in bacterial genomes. Gluconeogenesis is a synthesis pathway of glucose from noncarbohydrate precursors. It is essentially a reversal of glycolysis with minor variations of alternative paths.

[Glycolysis (Embden-Meyerhof pathway), glucose => pyruvate (module M00001, complete in this genome)]
1. alpha-D-Glucose => alpha-D-Glucose 6-phosphate. ATP + alpha-D-Glucose <=> ADP + alpha-D-Glucose 6-phosphate (R01786, EC 2.7.1.1). Catalysed by hexokinase: HXK3 (AT1G47840), HKL1 (AT1G50460), HXK2 (AT2G19860), ATHXK4 (AT3G20040), HXK1 (AT4G29130), HKL3 (AT4G37840).
2. alpha-D-Glucose 6-phosphate <=> D-Fructose 6-phosphate (R13199, EC 5.3.1.9). Catalysed by glucose-6-phosphate isomerase: PGI1 (AT4G24620), AT5G42740.
3. D-Fructose 6-phosphate => D-Fructose 1,6-bisphosphate. ATP + D-Fructose 6-phosphate <=> ADP + D-Fructose 1,6-bisphosphate (R00756, EC 2.7.1.11). Catalysed by 6-phosphofructokinase 1: PFK5 (AT2G22480), PFK3 (AT4G26270), PFK1 (AT4G29220), PFK6 (AT4G32840), PFK2 (AT5G47810), PFK7 (AT5G56630), PFK4 (AT5G61580).
4. D-Fructose 1,6-bisphosphate <=> Glycerone phosphate + D-Glyceraldehyde 3-phosphate (R01068, EC 4.1.2.13). Catalysed by fructose-bisphosphate aldolase, class I: PDE345 (AT2G01140), FBA1 (AT2G21330), FBA6 (AT2G36460), FBA8 (AT3G52930), FBA7 (AT4G26520), FBA5 (AT4G26530), FBA2 (AT4G38970), FBA4 (AT5G03690).
5. Glycerone phosphate <=> D-Glyceraldehyde 3-phosphate. D-Glyceraldehyde 3-phosphate <=> Glycerone phosphate (R01015, EC 5.3.1.1). Catalysed by triosephosphate isomerase (TIM): TIM (AT2G21170), TPI (AT3G55440).
6. D-Glyceraldehyde 3-phosphate <=> 3-Phospho-D-glyceroyl phosphate. D-Glyceraldehyde 3-phosphate + Orthophosphate + NAD+ <=> 3-Phospho-D-glyceroyl phosphate + NADH + H+ (R01061, EC 1.2.1.12). Catalysed by glyceraldehyde 3-phosphate dehydrogenase (phosphorylating): GAPC2 (AT1G13440), GAPCP-2 (AT1G16300), GAPCP-1 (AT1G79530), GAPC1 (AT3G04120).
7. 3-Phospho-D-glyceroyl phosphate <=> 3-Phospho-D-glycerate. ATP + 3-Phospho-D-glycerate <=> ADP + 3-Phospho-D-glyceroyl phosphate (R01512, EC 2.7.2.3). Catalysed by phosphoglycerate kinase: AT1G56190, PGK (AT1G79550), PGK1 (AT3G12780).
8. 3-Phospho-D-glycerate <=> 2-Phospho-D-glycerate. 2-Phospho-D-glycerate <=> 3-Phospho-D-glycerate (R01518, EC 5.4.2.11, 5.4.2.12). Catalysed by 2,3-bisphosphoglycerate-dependent phosphoglycerate mutase: AT1G22170, PGM (AT1G78050); 2,3-bisphosphoglycerate-independent phosphoglycerate mutase: iPGAM1 (AT1G09780), iPGAM2 (AT3G08590); 2,3-bisphosphoglycerate-dependent phosphoglycerate mutase: AT3G50520.
9. 2-Phospho-D-glycerate <=> Phosphoenolpyruvate. 2-Phospho-D-glycerate <=> Phosphoenolpyruvate + H2O (R00658, EC 4.2.1.11). Catalysed by enolase 1/2/3: ENO1 (AT1G74030), ENOC (AT2G29560), LOS2 (AT2G36530).
10. Phosphoenolpyruvate => Pyruvate. ATP + Pyruvate <=> ADP + Phosphoenolpyruvate (R00200, EC 2.7.1.40). Catalysed by pyruvate kinase: PKp3 (AT1G32440), AT2G36580, AT3G04050, PKP-ALPHA (AT3G22960), AT3G25960, AT3G49160, AT3G52990, AT3G55650, AT3G55810, AT4G26390, AT5G08570, PKP-BETA1 (AT5G52920), AT5G56350, AT5G63680.

[Gluconeogenesis, oxaloacetate => fructose-6P (module M00003, complete in this genome)]
1. Oxaloacetate => Phosphoenolpyruvate. ATP + Oxaloacetate <=> ADP + Phosphoenolpyruvate + CO2 (R00341, EC 4.1.1.49). Catalysed by phosphoenolpyruvate carboxykinase (ATP): PCK1 (AT4G37870), PCK2 (AT5G65690).
2. Phosphoenolpyruvate <=> 2-Phospho-D-glycerate. Reaction R00658 (ENO1, ENOC, LOS2), as in step 9 of module M00001.
3. 2-Phospho-D-glycerate <=> 3-Phospho-D-glycerate. Reaction R01518 (AT1G22170, PGM, iPGAM1, iPGAM2, AT3G50520), as in step 8 of module M00001.
4. 3-Phospho-D-glycerate <=> 3-Phospho-D-glyceroyl phosphate. Reaction R01512 (AT1G56190, PGK, PGK1), as in step 7 of module M00001.
5. 3-Phospho-D-glyceroyl phosphate <=> D-Glyceraldehyde 3-phosphate. Reaction R01061 (GAPC2, GAPCP-2, GAPCP-1, GAPC1), as in step 6 of module M00001.
6. D-Glyceraldehyde 3-phosphate <=> Glycerone phosphate. Reaction R01015 (TIM, TPI), as in step 5 of module M00001.
7. Glycerone phosphate + D-Glyceraldehyde 3-phosphate <=> D-Fructose 1,6-bisphosphate. Reaction R01068 (PDE345, FBA1, FBA6, FBA8, FBA7, FBA5, FBA2, FBA4), as in step 4 of module M00001.
8. D-Fructose 1,6-bisphosphate => D-Fructose 6-phosphate. D-Fructose 1,6-bisphosphate + H2O <=> D-Fructose 6-phosphate + Orthophosphate (R00762, EC 3.1.3.11). Catalysed by fructose-1,6-bisphosphatase I: FBP (AT1G43670), HCEF1 (AT3G54050), AT5G64380.

[Pyruvate oxidation, pyruvate => acetyl-CoA (module M00307, complete in this genome)]
1. Pyruvate + Thiamin diphosphate => 2-(alpha-Hydroxyethyl)thiamine diphosphate. Pyruvate + Thiamin diphosphate <=> 2-(alpha-Hydroxyethyl)thiamine diphosphate + CO2 (R00014, EC 1.2.4.1, 4.1.1.1). Catalysed by pyruvate dehydrogenase E1 component subunit alpha: PDH-E1_ALPHA (AT1G01090), IAR4 (AT1G24180), E1_ALPHA (AT1G59900); pyruvate dehydrogenase E1 component subunit beta: PDH-E1_BETA (AT1G30120), AT2G34590, MAB1 (AT5G50850); pyruvate decarboxylase: AT4G33070, AT5G01320, PDC3 (AT5G01330), PDC2 (AT5G54960).
2. 2-(alpha-Hydroxyethyl)thiamine diphosphate + Enzyme N6-(lipoyl)lysine <=> [Dihydrolipoyllysine-residue acetyltransferase] S-acetyldihydrolipoyllysine + Thiamin diphosphate (R03270, EC 1.2.4.1). Catalysed by pyruvate dehydrogenase E1 component subunit alpha: PDH-E1_ALPHA, IAR4, E1_ALPHA; pyruvate dehydrogenase E1 component subunit beta: PDH-E1_BETA, AT2G34590, MAB1.
3. [Dihydrolipoyllysine-residue acetyltransferase] S-acetyldihydrolipoyllysine <=> Acetyl-CoA + Enzyme N6-(dihydrolipoyl)lysine. Acetyl-CoA + Enzyme N6-(dihydrolipoyl)lysine <=> CoA + [Dihydrolipoyllysine-residue acetyltransferase] S-acetyldihydrolipoyllysine (R02569, EC 2.3.1.12). Catalysed by pyruvate dehydrogenase E2 component (dihydrolipoyllysine-residue acetyltransferase): EMB3003 (AT1G34430), AT1G54220, AT3G13930, LTA2 (AT3G25860), LTA3 (AT3G52200).
  Alternative to steps 1-3: Pyruvate => Acetyl-CoA. Pyruvate + CoA + NAD+ <=> Acetyl-CoA + CO2 + NADH + H+ (R00209, EC 1.2.1.104). Catalysed by pyruvate dehydrogenase E1 component subunit alpha: PDH-E1_ALPHA, IAR4, E1_ALPHA; pyruvate dehydrogenase E1 component subunit beta: PDH-E1_BETA, AT2G34590, MAB1; dihydrolipoyl dehydrogenase: mtLPD1 (AT1G48030), LPD1 (AT3G16950), mtLPD2 (AT3G17240), AT4G16155; pyruvate dehydrogenase E2 component (dihydrolipoyllysine-residue acetyltransferase): EMB3003, AT1G54220, AT3G13930, LTA2, LTA3.
4. Enzyme N6-(dihydrolipoyl)lysine <=> Enzyme N6-(lipoyl)lysine. Enzyme N6-(dihydrolipoyl)lysine + NAD+ <=> Enzyme N6-(lipoyl)lysine + NADH + H+ (R07618, EC 1.8.1.4). Catalysed by dihydrolipoyl dehydrogenase: mtLPD1, LPD1, mtLPD2, AT4G16155.

[Further reactions]
  alpha-D-Glucose <=> beta-D-Glucose (R01602, EC 5.1.3.3). Catalysed by aldose 1-epimerase: AT3G01260, AT3G17940, AT3G47800, AT5G15140.
  beta-D-Glucose => beta-D-Glucose 6-phosphate. ATP + beta-D-Glucose <=> ADP + beta-D-Glucose 6-phosphate (R01600, EC 2.7.1.1). Catalysed by hexokinase: HXK3, HKL1, HXK2, ATHXK4, HXK1, HKL3.
  alpha-D-Glucose 6-phosphate <=> beta-D-Glucose 6-phosphate (R02739, EC 5.1.3.15, 5.3.1.9). Catalysed by glucose-6-phosphate 1-epimerase: AT3G01590, AT3G61610, AT4G23730, AT4G25900, AT5G14500, AT5G57330, AT5G66530; glucose-6-phosphate isomerase: PGI1, AT5G42740.
  alpha-D-Glucose 6-phosphate <=> beta-D-Fructose 6-phosphate (R02740, EC 5.3.1.9). Catalysed by glucose-6-phosphate isomerase: PGI1, AT5G42740.
  D-Fructose 6-phosphate <=> D-Fructose 1,6-bisphosphate. Diphosphate + D-Fructose 6-phosphate <=> Orthophosphate + D-Fructose 1,6-bisphosphate (R00764, EC 2.7.1.90). Catalysed by diphosphate-dependent phosphofructokinase: AT1G12000, AT1G20950, AT1G76550, MEE51 (AT4G04040).
  D-Glyceraldehyde 3-phosphate => 3-Phospho-D-glycerate. D-Glyceraldehyde 3-phosphate + NADP+ + H2O <=> 3-Phospho-D-glycerate + NADPH + H+ (R01058, EC 1.2.1.9). Catalysed by glyceraldehyde-3-phosphate dehydrogenase (NADP+): ALDH11A3 (AT2G24270).
  2,3-Bisphospho-D-glycerate => 2-Phospho-D-glycerate. 2,3-Bisphospho-D-glycerate + H2O <=> 2-Phospho-D-glycerate + Orthophosphate (R09532, EC 3.1.3.80). Catalysed by multiple inositol-polyphosphate phosphatase / 2,3-bisphosphoglycerate 3-phosphatase: AT1G09870.
  Pyruvate <=> Phosphoenolpyruvate. ATP + Pyruvate + Orthophosphate <=> AMP + Phosphoenolpyruvate + Diphosphate (R00206, EC 2.7.9.1). Catalysed by pyruvate, orthophosphate dikinase: PPDK (AT4G15530).
  Acetate => Acetyl-CoA. ATP + Acetate + CoA <=> AMP + Diphosphate + Acetyl-CoA (R00235, EC 6.2.1.1). Catalysed by acetyl-CoA synthetase: ACS (AT5G36880); acetate/butyrate---CoA ligase: AAE7 (AT3G16910).
  2-(alpha-Hydroxyethyl)thiamine diphosphate => Acetaldehyde. Acetaldehyde + Thiamin diphosphate <=> 2-(alpha-Hydroxyethyl)thiamine diphosphate (R00755, EC 4.1.1.1). Catalysed by pyruvate decarboxylase: AT4G33070, AT5G01320, PDC3, PDC2.
  Acetaldehyde <=> Acetate. Acetaldehyde + NAD+ + H2O <=> Acetate + NADH + H+ (R00710, EC 1.2.1.3). Catalysed by aldehyde dehydrogenase (NAD+): ALDH2B7 (AT1G23800), ALDH3H1 (AT1G44170), ALDH2B4 (AT3G48000), ALDH22A1 (AT3G66658), ALDH3I1 (AT4G34240), ALDH3F1 (AT4G36250); aldehyde dehydrogenase family 7 member A1: ALDH7B4 (AT1G54100).
  (S)-Lactate <=> Pyruvate. (S)-Lactate + NAD+ <=> Pyruvate + NADH + H+ (R00703, EC 1.1.1.27). Catalysed by L-lactate dehydrogenase: AT4G17260.
  Ethanol <=> Acetaldehyde. Ethanol + NADP+ <=> Acetaldehyde + NADPH + H+ (R00746, EC 1.1.1.2). Catalysed by alcohol dehydrogenase (NADP+): AKR4C10 (AT2G37790), AT5G01670.
  Ethanol <=> Acetaldehyde. Ethanol + NAD+ <=> Acetaldehyde + NADH + H+ (R00754, EC 1.1.1.1). Catalysed by alcohol dehydrogenase: AT1G32780, AT1G64710, AT5G24760; S-(hydroxymethyl)glutathione dehydrogenase / alcohol dehydrogenase: AT1G22430, AT1G22440, AT4G22110, AT5G42250, HOT5 (AT5G43940); alcohol dehydrogenase class-P: AT1G32780, AT1G64710, ADH1 (AT1G77120), AT5G24760.
  D-Glucose 1-phosphate <=> alpha-D-Glucose 6-phosphate (R00959, EC 5.4.2.2). Catalysed by phosphoglucomutase: PGM3 (AT1G23190), PGM2 (AT1G70730), PGM (AT5G51820).

[Compounds on the reference map, across all species]
Pyruvate; Acetyl-CoA; D-Glucose; Acetate; Oxaloacetate; Thiamin diphosphate; Phosphoenolpyruvate; Acetaldehyde; D-Fructose 6-phosphate; D-Glucose 1-phosphate; Glycerone phosphate; D-Glyceraldehyde 3-phosphate; (S)-Lactate; 3-Phospho-D-glycerate; beta-D-Glucose; 3-Phospho-D-glyceroyl phosphate; alpha-D-Glucose; D-Fructose 1,6-bisphosphate; Ethanol; 2-Phospho-D-glycerate; alpha-D-Glucose 6-phosphate; 2,3-Bisphospho-D-glycerate; beta-D-Glucose 6-phosphate; Salicin; 2-(alpha-Hydroxyethyl)thiamine diphosphate; Arbutin; Arbutin 6-phosphate; Salicin 6-phosphate; Enzyme N6-(lipoyl)lysine; Enzyme N6-(dihydrolipoyl)lysine; [Dihydrolipoyllysine-residue acetyltransferase] S-acetyldihydrolipoyllysine

[Modules complete in this genome]
  Glycolysis, core module involving three-carbon compounds (M00002)
  Gluconeogenesis, oxaloacetate => fructose-6P (M00003)
  Glycolysis (Embden-Meyerhof pathway), glucose => pyruvate (M00001)
  Pyruvate oxidation, pyruvate => acetyl-CoA (M00307)

[Related pathways]
  Citrate cycle (TCA cycle); Pentose phosphate pathway; Starch and sucrose metabolism; Pyruvate metabolism; Propanoate metabolism; Carbon fixation by Calvin cycle

[References]
  Nishizuka Y (ed). [Metabolic Maps] (In Japanese) Tokyo Kagaku Dojin (1980)
  Nishizuka Y et al. [Cellular Functions and Metabolic Maps] (In Japanese) Tokyo Kagaku Dojin (1997)
  Michal G. Biochemical Pathways Wiley (1999)
